Acarbose and validamycin biosynthesis - Arcobacter nitrofigilis
KEGG pathway ant00525
Organism: Arcobacter nitrofigilis (Prokaryotes > Bacteria > Campylobacterota > Arcobacter)
Derived from the reference map by orthology, which does not show that the pathway is active here.
Class: Metabolism > Biosynthesis of other secondary metabolites

Reactions:
D-Glucose 1-phosphate => dTDP-glucose. dTTP + D-Glucose 1-phosphate <=> Diphosphate + dTDP-glucose (R02328, EC 2.7.7.24). Catalysed by glucose-1-phosphate thymidylyltransferase: Arnit_2561.
dTDP-glucose => dTDP-4-oxo-6-deoxy-D-glucose. dTDP-glucose <=> dTDP-4-oxo-6-deoxy-D-glucose + H2O (R06513, EC 4.2.1.46). Catalysed by dTDP-glucose 4,6-dehydratase: Arnit_2559.
